LPS core biosynthesis in Hydrogenobacter hydrogenophilus

Class: Bacterial outer membrane biogenesis. Proteins placed by automatic annotation (unreviewed entries).

Member: lipid IVA 3-deoxy-D-manno-octulosonic acid transferase (EC 2.4.99.12). Genes: SAMN06265353_0415 (A0A285NRG6)
  lipid IVA (E. coli) + CMP-3-deoxy-beta-D-manno-octulosonate = alpha-Kdo-(2->6)-lipid IVA (E. coli) + CMP + H(+) [RHEA:28066]
